Aeromonas_bestiarum_S6_bc6_testmultiplegenomes (TheMEMOLab/SalmonMicrobialGenomeAtlas_SMGA): Inositol phosphate metabolism
Organism: Aeromonas bestiarum
3 reactions and 1 gene.

- Water + 1D-myo-inositol 1-phosphate(2-) => myo-inositol + hydrogenphosphate in the cytosol. Myo-Inositol 1-Phosphatase (EC 3.1.3.25), encoded by Aeromonas_bestiarum_S6_bc6__testmultiplegenomes.RAST.CDS.1909.
- Water + 1D-myo-inositol 3-phosphate(2-) => myo-inositol + hydrogenphosphate in the cytosol. Myo-Inositol 3-Phosphatase (EC 3.1.3.25), encoded by Aeromonas_bestiarum_S6_bc6__testmultiplegenomes.RAST.CDS.1909.
- Water + 1D-myo-inositol 4-phosphate(2-) => myo-inositol + hydrogenphosphate in the cytosol. Myo-Inositol 4-Phosphatase (EC 3.1.3.25), encoded by Aeromonas_bestiarum_S6_bc6__testmultiplegenomes.RAST.CDS.1909.